Molybdopterin biosynthesis in Rhabdornis inornatus

Class: Cofactor biosynthesis. Proteins placed by automatic annotation (unreviewed entries).

Member: molybdopterin molybdotransferase (EC 2.10.1.1); molybdopterin adenylyltransferase (EC 2.7.7.75). Genes: Gphn (RHAINO_R00662, A0A7K9LSD0)
  adenylyl-molybdopterin + molybdate = Mo-molybdopterin + AMP + H(+) [RHEA:35047]
  molybdopterin + ATP + H(+) = adenylyl-molybdopterin + diphosphate [RHEA:31331]
Other members. Genes: Mocs2_1 (RHAINO_R15803, A0A7K9L5P5), Mocs1_0 (RHAINO_R05370, A0A7K9LMP7)
